Organism: Eragrostis curvula
Source: MapMan bin assignment (PLAZA 5.0)

Pyridoxal kinase (2):
EJB05_00572, EJB05_54243

MapMan bin: Coenzyme metabolism > pyridoxalphosphate biosynthesis > salvage biosynthetic pathway
Identifier: 7.7.2
Parent bin: Coenzyme metabolism > pyridoxalphosphate biosynthesis
Child terms with annotated genes: Coenzyme metabolism > pyridoxalphosphate biosynthesis > salvage biosynthetic pathway > pyridoxal kinase (SNO1/SOS4) (2)
